Purine metabolism - Methylovirgula ligni
KEGG pathway mlg00230
Organism: Methylovirgula ligni (Prokaryotes > Bacteria > Alphaproteobacteria > Methylovirgula)
Derived from the reference map by orthology, which does not show that the pathway is active here.
Class: Metabolism > Nucleotide metabolism

De novo purine biosynthesis, PRPP + glutamine => IMP (module M00048, complete in this genome)
1. 5-Phospho-alpha-D-ribose 1-diphosphate + L-Glutamine => 5-Phosphoribosylamine. 5-Phosphoribosylamine + Diphosphate + L-Glutamate <=> L-Glutamine + 5-Phospho-alpha-D-ribose 1-diphosphate + H2O (R01072, EC 2.4.2.14). Catalysed by amidophosphoribosyltransferase: CWB41_12760.
2. 5-Phosphoribosylamine => 5'-Phosphoribosylglycinamide. ATP + 5-Phosphoribosylamine + Glycine <=> ADP + Orthophosphate + 5'-Phosphoribosylglycinamide (R04144, EC 6.3.4.13). Catalysed by phosphoribosylamine---glycine ligase: CWB41_09605.
3. 5'-Phosphoribosylglycinamide => 5'-Phosphoribosyl-N-formylglycinamide. 10-Formyltetrahydrofolate + 5'-Phosphoribosylglycinamide <=> Tetrahydrofolate + 5'-Phosphoribosyl-N-formylglycinamide (R04325, EC 2.1.2.2). Catalysed by phosphoribosylglycinamide formyltransferase 1: CWB41_11930.
4. 5'-Phosphoribosyl-N-formylglycinamide => 2-(Formamido)-N1-(5'-phosphoribosyl)acetamidine. ATP + 5'-Phosphoribosyl-N-formylglycinamide + L-Glutamine + H2O <=> ADP + Orthophosphate + 2-(Formamido)-N1-(5'-phosphoribosyl)acetamidine + L-Glutamate (R04463, EC 6.3.5.3). Catalysed by phosphoribosylformylglycinamidine synthase subunit PurS: CWB41_09105; phosphoribosylformylglycinamidine synthase subunit PurQ / glutaminase: CWB41_09110; phosphoribosylformylglycinamidine synthase subunit PurL: CWB41_01455.
5. 2-(Formamido)-N1-(5'-phosphoribosyl)acetamidine => Aminoimidazole ribotide. ATP + 2-(Formamido)-N1-(5'-phosphoribosyl)acetamidine <=> ADP + Orthophosphate + Aminoimidazole ribotide (R04208, EC 6.3.3.1). Catalysed by phosphoribosylformylglycinamidine cyclo-ligase: CWB41_11935.
6. Aminoimidazole ribotide => 5-Carboxyamino-1-(5-phospho-D-ribosyl)imidazole. ATP + Aminoimidazole ribotide + HCO3- <=> ADP + Orthophosphate + 5-Carboxyamino-1-(5-phospho-D-ribosyl)imidazole (R07404, EC 6.3.4.18). Catalysed by 5-(carboxyamino)imidazole ribonucleotide synthase: CWB41_07745.
7. 5-Carboxyamino-1-(5-phospho-D-ribosyl)imidazole <=> 1-(5-Phospho-D-ribosyl)-5-amino-4-imidazolecarboxylate (R07405, EC 5.4.99.18). Catalysed by 5-(carboxyamino)imidazole ribonucleotide mutase: purE (CWB41_07750).
8. 1-(5-Phospho-D-ribosyl)-5-amino-4-imidazolecarboxylate <=> 1-(5'-Phosphoribosyl)-5-amino-4-(N-succinocarboxamide)-imidazole. ATP + 1-(5-Phospho-D-ribosyl)-5-amino-4-imidazolecarboxylate + L-Aspartate <=> ADP + Orthophosphate + 1-(5'-Phosphoribosyl)-5-amino-4-(N-succinocarboxamide)-imidazole (R04591, EC 6.3.2.6). Catalysed by phosphoribosylaminoimidazole-succinocarboxamide synthase: CWB41_09100.
9. 1-(5'-Phosphoribosyl)-5-amino-4-(N-succinocarboxamide)-imidazole <=> 1-(5'-Phosphoribosyl)-5-amino-4-imidazolecarboxamide. 1-(5'-Phosphoribosyl)-5-amino-4-(N-succinocarboxamide)-imidazole <=> Fumarate + 1-(5'-Phosphoribosyl)-5-amino-4-imidazolecarboxamide (R04559, EC 4.3.2.2). Catalysed by adenylosuccinate lyase: CWB41_00470.
10. 1-(5'-Phosphoribosyl)-5-amino-4-imidazolecarboxamide => 1-(5'-Phosphoribosyl)-5-formamido-4-imidazolecarboxamide. 10-Formyltetrahydrofolate + 1-(5'-Phosphoribosyl)-5-amino-4-imidazolecarboxamide <=> Tetrahydrofolate + 1-(5'-Phosphoribosyl)-5-formamido-4-imidazolecarboxamide (R04560, EC 2.1.2.3). Catalysed by phosphoribosylaminoimidazolecarboxamide formyltransferase / IMP cyclohydrolase: purH (CWB41_02995).
11. 1-(5'-Phosphoribosyl)-5-formamido-4-imidazolecarboxamide <=> IMP. IMP + H2O <=> 1-(5'-Phosphoribosyl)-5-formamido-4-imidazolecarboxamide (R01127, EC 3.5.4.10). Catalysed by phosphoribosylaminoimidazolecarboxamide formyltransferase / IMP cyclohydrolase: purH.

Guanine ribonucleotide biosynthesis, IMP => GDP,GTP (module M00050, complete in this genome)
1. IMP => Xanthosine 5'-phosphate. IMP + NAD+ + H2O <=> Xanthosine 5'-phosphate + NADH + H+ (R01130, EC 1.1.1.205). Catalysed by IMP dehydrogenase: CWB41_13210.
2. Xanthosine 5'-phosphate => GMP. ATP + Xanthosine 5'-phosphate + Ammonia <=> AMP + Diphosphate + GMP (R01230, EC 6.3.5.2). Catalysed by GMP synthase (glutamine-hydrolysing): CWB41_05690, CWB41_05840, guaA (CWB41_13225). Alternatively: ATP + Xanthosine 5'-phosphate + L-Glutamine + H2O <=> AMP + Diphosphate + GMP + L-Glutamate (R01231, EC 6.3.5.2). Catalysed by GMP synthase (glutamine-hydrolysing): CWB41_05690, CWB41_05840, guaA.
3. GMP <=> GDP. ATP + GMP <=> ADP + GDP (R00332, EC 2.7.4.8). Catalysed by guanylate kinase: CWB41_12845.
4. GDP <=> GTP. ATP + GDP <=> ADP + GTP (R00330, EC 2.7.4.6). Catalysed by nucleoside-diphosphate kinase: CWB41_13635.

Adenine ribonucleotide biosynthesis, IMP => ADP,ATP (module M00049, complete in this genome)
1. IMP => N6-(1,2-Dicarboxyethyl)-AMP. GTP + IMP + L-Aspartate <=> GDP + Orthophosphate + N6-(1,2-Dicarboxyethyl)-AMP (R01135, EC 6.3.4.4). Catalysed by adenylosuccinate synthase: CWB41_02575.
2. N6-(1,2-Dicarboxyethyl)-AMP => AMP. N6-(1,2-Dicarboxyethyl)-AMP <=> Fumarate + AMP (R01083, EC 4.3.2.2). Catalysed by adenylosuccinate lyase: CWB41_00470.
3. AMP <=> ADP. ATP + AMP <=> 2 ADP (R00127, EC 2.7.4.3). Catalysed by adenylate kinase: CWB41_15630.
4. ADP <=> ATP. ATP + NDP <=> ADP + Nucleoside triphosphate (R00331, EC 2.7.4.6). Catalysed by nucleoside-diphosphate kinase: CWB41_13635.

Deoxyribonucleotide biosynthesis, ADP/GDP/CDP/UDP => dATP/dGTP/dCTP/dUTP (module M00053, partly present)
1. ADP => dADP. dADP + Thioredoxin disulfide + H2O <=> Thioredoxin + ADP (R02017, EC 1.17.4.1). Catalysed by ribonucleoside-diphosphate reductase alpha chain: CWB41_11920.
2. dADP <=> dATP. ATP + dADP <=> ADP + dATP (R01137, EC 2.7.4.6). Catalysed by nucleoside-diphosphate kinase: CWB41_13635.
3. New starting compound: GDP => dGDP. dGDP + Thioredoxin disulfide + H2O <=> GDP + Thioredoxin (R02019, EC 1.17.4.1). Catalysed by ribonucleoside-diphosphate reductase alpha chain: CWB41_11920.
4. dGDP <=> dGTP. ATP + dGDP <=> ADP + dGTP (R01857, EC 2.7.4.6). Catalysed by nucleoside-diphosphate kinase: CWB41_13635.
5. New starting compound: CDP => dCDP. dCDP + Thioredoxin disulfide + H2O <=> Thioredoxin + CDP (R02024, EC 1.17.4.1). Catalysed by ribonucleoside-diphosphate reductase alpha chain: CWB41_11920.
6. dCDP => dCTP. ATP + dCDP <=> ADP + dCTP (R02326, EC 2.7.4.6). Catalysed by nucleoside-diphosphate kinase: CWB41_13635.
7. New starting compound: UDP => dUDP. dUDP + Thioredoxin disulfide + H2O <=> Thioredoxin + UDP (R02018, EC 1.17.4.1). Catalysed by ribonucleoside-diphosphate reductase alpha chain: CWB41_11920.
8. dUDP => dUTP. ATP + dUDP <=> ADP + dUTP (R02331, EC 2.7.4.6). Catalysed by nucleoside-diphosphate kinase: CWB41_13635.

Adenine ribonucleotide degradation, AMP => Urate (module M00958, partly present)
1. AMP => IMP. Reaction R00181. No gene is listed for this step.
2. IMP => Inosine. IMP + H2O <=> Inosine + Orthophosphate (R01126, EC 3.1.3.5). Catalysed by 5'/3'-nucleotidase: CWB41_15540.
3. From the substrate of step 1: AMP => Adenosine. AMP + H2O <=> Adenosine + Orthophosphate (R00183, EC 3.1.3.5). Catalysed by 5'/3'-nucleotidase: CWB41_15540.
4. Adenosine => Inosine. Adenosine + H2O <=> Inosine + Ammonia (R01560, EC 3.5.4.4). Catalysed by purine-nucleoside/S-methyl-5'-thioadenosine phosphorylase / adenosine deaminase: CWB41_04020.
5. Inosine <=> Hypoxanthine. Inosine + Orthophosphate <=> Hypoxanthine + alpha-D-Ribose 1-phosphate (R01863, EC 2.4.2.1). Catalysed by purine-nucleoside/S-methyl-5'-thioadenosine phosphorylase / adenosine deaminase: CWB41_04020.
6. Hypoxanthine => Xanthine. Reaction R01768 or R01769. No gene is listed for this step.
7. Xanthine => Urate. Reaction R02103 or R02107. No gene is listed for this step.

Guanine ribonucleotide degradation, GMP => Urate (module M00959, partly present)
1. GMP => Guanosine. GMP + H2O <=> Guanosine + Orthophosphate (R01227, EC 3.1.3.5). Catalysed by 5'/3'-nucleotidase: CWB41_15540.
2. Guanosine <=> Guanine. Guanosine + Orthophosphate <=> Guanine + alpha-D-Ribose 1-phosphate (R02147, EC 2.4.2.1). Catalysed by purine-nucleoside/S-methyl-5'-thioadenosine phosphorylase / adenosine deaminase: CWB41_04020.
3. Guanine => Xanthine. Reaction R01676. No gene is listed for this step.
4. Xanthine => Urate. Reaction R02103 or R02107. No gene is listed for this step.

Further reactions
- D-Ribose 5-phosphate => 5-Phospho-alpha-D-ribose 1-diphosphate. ATP + D-Ribose 5-phosphate <=> AMP + 5-Phospho-alpha-D-ribose 1-diphosphate (R01049, EC 2.7.6.1). Catalysed by ribose-phosphate pyrophosphokinase: CWB41_03010.
- 1-(5'-Phosphoribosyl)-5-amino-4-imidazolecarboxamide <=> 5-Amino-4-imidazolecarboxyamide. 1-(5'-Phosphoribosyl)-5-amino-4-imidazolecarboxamide + Diphosphate <=> 5-Amino-4-imidazolecarboxyamide + 5-Phospho-alpha-D-ribose 1-diphosphate (R04378, EC 2.4.2.7). Catalysed by adenine phosphoribosyltransferase: CWB41_04505.
- dAMP <=> dADP. ATP + dAMP <=> ADP + dADP (R01547, EC 2.7.4.3). Catalysed by adenylate kinase: CWB41_15630.
- dAMP <=> Deoxyadenosine. dAMP + H2O <=> Deoxyadenosine + Orthophosphate (R02088, EC 3.1.3.5, 3.1.3.89). Catalysed by 5'/3'-nucleotidase: CWB41_15540; 5'-nucleotidase: CWB41_15430.
- AMP <=> Adenine. AMP + Diphosphate <=> Adenine + 5-Phospho-alpha-D-ribose 1-diphosphate (R00190, EC 2.4.2.7). Catalysed by adenine phosphoribosyltransferase: CWB41_04505.
- Adenosine <=> Adenine. Adenosine + Orthophosphate <=> Adenine + alpha-D-Ribose 1-phosphate (R01561, EC 2.4.2.1). Catalysed by purine-nucleoside/S-methyl-5'-thioadenosine phosphorylase / adenosine deaminase: CWB41_04020.
- Xanthine => Xanthosine 5'-phosphate. Xanthosine 5'-phosphate + Diphosphate <=> Xanthine + 5-Phospho-alpha-D-ribose 1-diphosphate (R02142, EC 2.4.2.22). Catalysed by xanthine phosphoribosyltransferase: CWB41_10700.
- Xanthosine 5'-phosphate => Xanthosine. Xanthosine 5'-phosphate + H2O <=> Xanthosine + Orthophosphate (R02719, EC 3.1.3.5). Catalysed by 5'/3'-nucleotidase: CWB41_15540.
- ATP => AMP. ATP + H2O <=> AMP + Diphosphate (R00087, EC 3.6.1.9). Catalysed by nucleoside triphosphate diphosphatase: CWB41_14235.
- ATP => 3',5'-Cyclic AMP. ATP <=> 3',5'-Cyclic AMP + Diphosphate (R00089, EC 4.6.1.1). Catalysed by adenylate cyclase: CWB41_11400, CWB41_11695.
- Guanine => GMP. GMP + Diphosphate <=> Guanine + 5-Phospho-alpha-D-ribose 1-diphosphate (R01229, EC 2.4.2.22). Catalysed by xanthine phosphoribosyltransferase: CWB41_10700.
- dGTP => dGMP. dGTP + H2O <=> dGMP + Diphosphate (R01855, EC 3.6.1.-). Catalysed by XTP/dITP diphosphohydrolase: rdgB (CWB41_09005).
- dGMP <=> Deoxyguanosine. dGMP + H2O <=> Deoxyguanosine + Orthophosphate (R01968, EC 3.1.3.5, 3.1.3.89). Catalysed by 5'/3'-nucleotidase: CWB41_15540; 5'-nucleotidase: CWB41_15430.
- dGMP <=> dGDP. ATP + dGMP <=> ADP + dGDP (R02090, EC 2.7.4.8). Catalysed by guanylate kinase: CWB41_12845.
- N6-Succino-2-amino-2'-deoxyadenylate => dZMP. N6-Succino-2-amino-2'-deoxyadenylate <=> dZMP + Fumarate (R12851, EC 4.3.2.2). Catalysed by adenylosuccinate lyase: CWB41_00470.
- dZMP => dZDP. dZMP + ATP <=> dZDP + ADP (R12852, EC 2.7.4.8). Catalysed by guanylate kinase: CWB41_12845.
- dZDP => dZTP. dZDP + ATP <=> dZTP + ADP (R12853, EC 2.7.4.6). Catalysed by nucleoside-diphosphate kinase: CWB41_13635.
- dGTP => Deoxyguanosine. dGTP + H2O <=> Deoxyguanosine + Triphosphate (R01856, EC 3.1.5.1). Catalysed by dGTPase: CWB41_11650, CWB41_13230.
- GTP => GMP. GTP + H2O <=> GMP + Diphosphate (R00426, EC 3.6.1.9). Catalysed by nucleoside triphosphate diphosphatase: CWB41_14235.
- GTP => Guanosine 3'-diphosphate 5'-triphosphate. ATP + GTP <=> AMP + Guanosine 3'-diphosphate 5'-triphosphate (R00429, EC 2.7.6.5). Catalysed by GTP diphosphokinase / guanosine-3',5'-bis(diphosphate) 3'-diphosphatase: CWB41_10195.
- Guanosine 3'-diphosphate 5'-triphosphate <=> Guanosine 3',5'-bis(diphosphate). Guanosine 3'-diphosphate 5'-triphosphate + H2O <=> Guanosine 3',5'-bis(diphosphate) + Orthophosphate (R03409, EC 3.6.1.11, 3.6.1.40). Catalysed by exopolyphosphatase / guanosine-5'-triphosphate,3'-diphosphate pyrophosphatase: ppx (CWB41_10500), CWB41_13185.
- Guanosine 3',5'-bis(diphosphate) <=> GDP. Guanosine 3',5'-bis(diphosphate) + H2O <=> GDP + Diphosphate (R00336, EC 3.1.7.2). Catalysed by GTP diphosphokinase / guanosine-3',5'-bis(diphosphate) 3'-diphosphatase: CWB41_10195.
- GTP => 3',5'-Cyclic GMP. GTP <=> 3',5'-Cyclic GMP + Diphosphate (R00434, EC 4.6.1.1). Catalysed by adenylate cyclase: CWB41_11400, CWB41_11695.
- IDP <=> ITP. ATP + IDP <=> ADP + ITP (R00722, EC 2.7.4.6). Catalysed by nucleoside-diphosphate kinase: CWB41_13635.
- ITP => IMP. ITP + H2O <=> IMP + Diphosphate (R00720, EC 3.6.1.66). Catalysed by XTP/dITP diphosphohydrolase: rdgB; nucleoside triphosphate diphosphatase: CWB41_14235.
- alpha-D-Ribose 1-phosphate <=> D-Ribose 5-phosphate (R01057, EC 5.4.2.2). Catalysed by phosphomannomutase / phosphoglucomutase: CWB41_01170.
- XTP => Xanthosine 5'-phosphate. XTP + H2O <=> Xanthosine 5'-phosphate + Diphosphate (R02720, EC 3.6.1.66). Catalysed by XTP/dITP diphosphohydrolase: rdgB.
- dIDP <=> dITP. ATP + dIDP <=> ADP + dITP (R03530, EC 2.7.4.6). Catalysed by nucleoside-diphosphate kinase: CWB41_13635.
- dITP => 2'-Deoxyinosine 5'-phosphate. dITP + H2O <=> 2'-Deoxyinosine 5'-phosphate + Diphosphate (R03531, EC 3.6.1.66). Catalysed by XTP/dITP diphosphohydrolase: rdgB.
- 2',3'-Cyclic AMP => 3'-AMP. 2',3'-Cyclic AMP + H2O <=> 3'-AMP (R03537, EC 3.1.4.16). Catalysed by 2',3'-cyclic-nucleotide 2'-phosphodiesterase: CWB41_01925.
- 3'-AMP => Adenosine. 3'-AMP + H2O <=> Adenosine + Orthophosphate (R01562, EC 3.1.3.6). Catalysed by 5'/3'-nucleotidase: CWB41_15540.
- 2',3'-Cyclic GMP => Guanosine 3'-phosphate. 2',3'-Cyclic GMP + H2O <=> Guanosine 3'-phosphate (R05135, EC 3.1.4.16). Catalysed by 2',3'-cyclic-nucleotide 2'-phosphodiesterase: CWB41_01925.
- Guanosine 3'-phosphate => Guanosine. Guanosine 3'-phosphate + H2O <=> Guanosine + Orthophosphate (R02148, EC 3.1.3.6). Catalysed by 5'/3'-nucleotidase: CWB41_15540.
- Sulfate => Adenylyl sulfate. ATP + Sulfate <=> Diphosphate + Adenylyl sulfate (R00529, EC 2.7.7.4). Catalysed by bifunctional enzyme CysN/CysC: CWB41_06285; sulfate adenylyltransferase subunit 2: CWB41_06280.
- Adenylyl sulfate => 3'-Phosphoadenylyl sulfate. ATP + Adenylyl sulfate <=> ADP + 3'-Phosphoadenylyl sulfate (R00509, EC 2.7.1.25). Catalysed by bifunctional enzyme CysN/CysC: CWB41_06285.

Modules complete in this genome
- De novo purine biosynthesis, PRPP + glutamine => IMP (M00048)
- Adenine ribonucleotide biosynthesis, IMP => ADP,ATP (M00049)
- Guanine ribonucleotide biosynthesis, IMP => GDP,GTP (M00050)
- PRPP biosynthesis, ribose-5P => PRPP (M00005)
